Regulon: Mapoly0035s0054 targets
Species: Marchantia polymorpha
Database: PlantRegMap
Family: NAC
Method: promoter scan with the factor's binding motif, no further support

Genes with the motif in their promoter (166):
Mapoly0001s0432, Mapoly0001s0488, Mapoly0002s0128, Mapoly0002s0131, Mapoly0002s0181, Mapoly0002s0274, Mapoly0003s0045, Mapoly0003s0126, Mapoly0003s0150, Mapoly0004s0271, Mapoly0005s0087, Mapoly0006s0098, Mapoly0006s0169, Mapoly0007s0030, Mapoly0007s0209, Mapoly0008s0046, Mapoly0008s0207, Mapoly0008s0218, Mapoly0009s0153, Mapoly0010s0183, Mapoly0011s0067, Mapoly0011s0068, Mapoly0011s0188, Mapoly0012s0114, Mapoly0012s0138,
Mapoly0013s0137, Mapoly0014s0043, Mapoly0014s0196, Mapoly0015s0052, Mapoly0015s0160, Mapoly0015s0202, Mapoly0016s0200, Mapoly0019s0061, Mapoly0019s0184, Mapoly0020s0064, Mapoly0020s0134, Mapoly0022s0074, Mapoly0023s0065, Mapoly0023s0163, Mapoly0023s0170, Mapoly0026s0026, Mapoly0026s0028, Mapoly0027s0016, Mapoly0027s0099, Mapoly0028s0061, Mapoly0028s0084, Mapoly0029s0138, Mapoly0029s0142, Mapoly0030s0138, Mapoly0031s0044,
Mapoly0031s0117, Mapoly0031s0168, Mapoly0031s0175, Mapoly0032s0032, Mapoly0032s0155, Mapoly0033s0036, Mapoly0033s0052, Mapoly0033s0092, Mapoly0035s0103, Mapoly0035s0104, Mapoly0037s0097, Mapoly0037s0135, Mapoly0038s0042, Mapoly0038s0092, Mapoly0038s0093, Mapoly0038s0094, Mapoly0039s0052, Mapoly0040s0050, Mapoly0040s0052, Mapoly0040s0085, Mapoly0040s0125, Mapoly0042s0075, Mapoly0042s0087, Mapoly0043s0127, Mapoly0044s0115,
Mapoly0044s0122, Mapoly0045s0056, Mapoly0045s0063, Mapoly0046s0011, Mapoly0047s0106, Mapoly0048s0031, Mapoly0048s0105, Mapoly0049s0115, Mapoly0050s0097, Mapoly0050s0120, Mapoly0051s0072, Mapoly0052s0034, Mapoly0052s0082, Mapoly0053s0032, Mapoly0055s0024, Mapoly0055s0125, Mapoly0059s0038, Mapoly0063s0011, Mapoly0063s0053, Mapoly0063s0054, Mapoly0065s0081, Mapoly0066s0022, Mapoly0069s0054, Mapoly0070s0055, Mapoly0072s0074,
Mapoly0075s0081, Mapoly0076s0033, Mapoly0082s0028, Mapoly0084s0019, Mapoly0084s0020, Mapoly0086s0042, Mapoly0089s0045, Mapoly0090s0090, Mapoly0091s0078, Mapoly0093s0044, Mapoly0093s0045, Mapoly0097s0056, Mapoly0097s0057, Mapoly0097s0087, Mapoly0097s0088, Mapoly0099s0055, Mapoly0103s0045, Mapoly0104s0007, Mapoly0104s0027, Mapoly0106s0006, Mapoly0106s0050, Mapoly0106s0054, Mapoly0108s0065, Mapoly0111s0019, Mapoly0111s0025,
Mapoly0111s0027, Mapoly0111s0028, Mapoly0112s0034, Mapoly0113s0025, Mapoly0114s0007, Mapoly0115s0031, Mapoly0115s0059, Mapoly0120s0048, Mapoly0132s0020, Mapoly0133s0034, Mapoly0136s0003, Mapoly0137s0025, Mapoly0138s0022, Mapoly0138s0023, Mapoly0141s0022, Mapoly0146s0004, Mapoly0146s0014, Mapoly0152s0004, Mapoly0152s0031, Mapoly0154s0038, Mapoly0161s0005, Mapoly0176s0007, Mapoly0182s0019, Mapoly0185s0013, Mapoly0187s0018,
Mapoly0193s0023, Mapoly0198s0003, Mapoly0203s0011, Mapoly0211s0002, Mapoly0217s0005, Mapoly0260s0002, Mapoly0313s0001, Mapoly0324s0001, Mapoly0508s0001, Mapoly0600s0001, Mapoly1171s0001, Mapoly1222s0001, Mapoly2201s0002, Mapoly3477s0001, MapolyY_A0005, MapolyY_B0038
